# Homologous recombination - Pandoraea sp. NE5
KEGG pathway pann03440
Organism: Pandoraea sp. NE5 (Prokaryotes > Bacteria > Betaproteobacteria > Pandoraea)
Derived from the reference map by orthology, which does not show that the pathway is active here.
Class: Genetic Information Processing > Replication and repair

## Genes
  recJ (PanNE5_42630): (GenBank) single-stranded-DNA-specific exonuclease [K07462; EC 3.1.-.-]
  ssb (PanNE5_08100): (GenBank) single-stranded DNA-binding protein [K03111]
  recO (PanNE5_22580): (GenBank) DNA repair protein RecO [K03584]
  recR (PanNE5_41320): (GenBank) recombination protein RecR [K06187]
  recA (PanNE5_21140): (GenBank) protein RecA [K03553]
  polA (PanNE5_30200): (GenBank) DNA polymerase I [K02335; EC 2.7.7.7]
  ruvA (PanNE5_07670): (GenBank) Holliday junction ATP-dependent DNA helicase RuvA [K03550]
  ruvB (PanNE5_05720): (GenBank) Holliday junction ATP-dependent DNA helicase RuvB [K03551; EC 5.6.2.4]
  ruvC (PanNE5_05710): (GenBank) crossover junction endodeoxyribonuclease RuvC [K01159; EC 3.1.21.10]
  recG (PanNE5_05210): (GenBank) ATP-dependent DNA helicase RecG [K03655; EC 5.6.2.4]
  recB (PanNE5_24760): (GenBank) RecBCD enzyme subunit RecB [K03582; EC 3.1.11.5]
  recC (PanNE5_24750): (GenBank) RecBCD enzyme subunit RecC [K03583; EC 3.1.11.5]
  recD (PanNE5_24770): (GenBank) RecBCD enzyme subunit RecD [K03581; EC 3.1.11.5]
  dnaE (PanNE5_24920): (GenBank) DNA-directed DNA polymerase [K02337; EC 2.7.7.7]
  dnaN (PanNE5_14280): (GenBank) DNA polymerase III subunit beta [K02338; EC 2.7.7.7]
  PanNE5_41340: hypothetical protein [K02343; EC 2.7.7.7]
  holA (PanNE5_20500): (GenBank) DNA polymerase III subunit delta [K02340; EC 2.7.7.7]
  holB (PanNE5_34890): (GenBank) DNA polymerase III subunit delta' [K02341; EC 2.7.7.7]
  PanNE5_25880: hypothetical protein [K02342; EC 2.7.7.7]
  dnaQ (PanNE5_28810): (GenBank) DNA polymerase III subunit epsilon [K02342; EC 2.7.7.7]
  PanNE5_02750: DNA polymerase III subunit chi [K02339; EC 2.7.7.7]
  priA (PanNE5_16100): (GenBank) primosomal protein N' [K04066; EC 5.6.2.4]
  priB (PanNE5_39740): (GenBank) primosomal replication protein N [K02686]
